Organism: Amborella trichopoda
Source: MapMan bin assignment (PLAZA 5.0)

Genes assigned to this bin (16):
ATR0564G333, ATR0605G194, ATR0618G041, ATR0626G323, ATR0787G059, ATR0824G143, ATR1127G020, ATR0564G056, ATR0691G231, ATR0693G146, ATR0115G028, ATR0697G300, ATR0751G134, ATR0598G192, ATR0693G326, ATR0580G105

MapMan bin: Protein modification > phosphorylation > atypical protein kinase (ABC1)
Identifier: 18.4.22
Parent bin: Protein modification > phosphorylation
